Alpha-ribazole biosynthesis in Paraburkholderia megapolitana

Class: Nucleoside biosynthesis. Proteins placed by automatic annotation (unreviewed entries).

Sub-pathway: alpha-ribazole from 5,6-dimethylbenzimidazole
Step 1 of 2: nicotinate-nucleotide--dimethylbenzimidazole phosphoribosyltransferase (EC 2.4.2.21). Genes: cobT (SAMN05192543_102888, A0A1I3H7P9)
  5,6-dimethylbenzimidazole + nicotinate beta-D-ribonucleotide = alpha-ribazole 5'-phosphate + nicotinate + H(+) [RHEA:11196]
